Organism: Corallococcus coralloides DSM 2259. Proteins placed by automatic annotation (unreviewed entries).

Sub-pathway: CTP from cytidine
Step 1 of 3: uridine/cytidine kinase (EC 2.7.1.48). Genes: udk (COCOR_03813, H8MR47)
  uridine + ATP = UMP + ADP + H(+) [RHEA:16825]
  cytidine + ATP = CMP + ADP + H(+) [RHEA:24674]

Pathway: CTP biosynthesis via salvage pathway (pyrimidine metabolism) in Corallococcus coralloides DSM 2259.
